Organism: Mus musculus (translated from human by orthology)

Regulation collected from pathway and interaction resources:
Binding partners, no direction known: Hspa12a [HINT, HuRI, IntAct; PMID 33961781, 32296183]; Krt31 [HuRI, IntAct; PMID 25416956, 32296183]; Krt33a [HuRI, IntAct; PMID 25416956, 32296183]; Krt33b [HuRI, IntAct; PMID 25416956, 32296183]; Krt34 [HuRI, IntAct; PMID 25416956, 32296183]

Target: Hspa12b
Identifier: Q9CZJ2
Protein name: Heat shock 70 kDa protein 12B